Clusters of the STRING functional association network
Organism: Listeria monocytogenes EGD-e

Mixed, incl. Adhesin B, and Response to zinc ion: lmo0153, lmo0154, lmo0155, lmo1424, zurM, zurA, lmo1671, lmo1847, lmo1848, lmo1849, lmo1878
Adhesin B, and Response to zinc ion: lmo0153, lmo0154, lmo0155, zurM, zurA, lmo1671
Mixed, incl. Adhesin B, and Response to zinc ion: lmo1424, lmo1847, lmo1848, lmo1849, lmo1878
Glycine betaine transport, and Binding-protein-dependent transport system inner membrane component: lmo1421, lmo1422, opuCD, opuCC, opuCB, opuCA
Mostly uncharacterized, incl. Helix_turn_helix gluconate operon transcriptional repressor, and ABC-2 family transporter protein: lmo0664, lmo0665, lmo0666, lmo0667, lmo0668, lmo0908, lmo0909, lmo0910, lmo0923, lmo0925, lmo0926, lmo0998, lmo0999, lmo1723, lmo1724, lmo1725, lmo1962, lmo1963, lmo1964, lmo2226, lmo2227, lmo2228, lmo2231, lmo2232, lmo2239, lmo2240, lmo2241, lmo2242, lmo2243
Mostly uncharacterized, incl. ABC-2 family transporter protein, and Tetracyclin repressor-like, C-terminal domain superfamily: lmo0908, lmo0909, lmo0910, lmo0923, lmo0925, lmo0926, lmo1723, lmo1724, lmo1725, lmo1962, lmo1963, lmo1964, lmo2226, lmo2227, lmo2228, lmo2231, lmo2232, lmo2239, lmo2240, lmo2241, lmo2242, lmo2243
Mixed, incl. ABC-2 family transporter protein, and Tetracyclin repressor-like, C-terminal domain superfamily: lmo0923, lmo0925, lmo0926, lmo1723, lmo1724, lmo1725, lmo1962, lmo1963, lmo1964, lmo2226, lmo2227, lmo2228, lmo2231, lmo2232
Mixed, incl. Tetracyclin repressor-like, C-terminal domain superfamily, and ABC transporter: lmo0923, lmo0925, lmo0926, lmo1962, lmo1963, lmo1964
Mixed, incl. CNNM, transmembrane domain, and Cardiolipin synthase N-terminal: lmo2226, lmo2227, lmo2228, lmo2231, lmo2232
Mixed, incl. Metal binding domain of Ada, and Methylated-DNA-[protein]-cysteine S-methyltransferase, active site: lmo2239, lmo2240, lmo2241, lmo2242, lmo2243
Mixed, incl. ABC-2 type transporter, and O-acyltransferase activity: lmo0664, lmo0665, lmo0666, lmo0667, lmo0668
Mixed, incl. RF-1 domain, and Double-stranded RNA binding: pth, lmo2540, lmo2541, lmo2542, prf1, lmo2779
Mixed, incl. MacB, ATP-binding domain, and FtsX-like permease family: lmo0085, lmo0193, lmo0194, lmo0195, lmo0283, lmo0284, lmo0285, lmo0328, lmo0615, lmo0741, lmo0742, lmo0743, lmo0744, lmo0745, lmo0746, lmo1062, lmo1063, lmo1223, lmo1224, lmo1505, lmo1506, lmo1741, lmo1743, lmo1744, lmo1745, lmo1746, lmo1747, lmo2114, lmo2115, lmo2156, lmo2177, lmo2371, lmo2372, lmo2417, lmo2418, lmo2419, lmo2420, lmo2423, lmo2439, lmo2753, lmo2774, lmo2775, lmo2776, lmo2777
Mixed, incl. MacB, ATP-binding domain, and FtsX-like permease family: lmo0085, lmo0193, lmo0194, lmo0195, lmo0283, lmo0284, lmo0285, lmo0328, lmo0741, lmo0742, lmo0743, lmo0744, lmo0745, lmo0746, lmo1062, lmo1063, lmo1223, lmo1224, lmo1505, lmo1506, lmo1741, lmo1743, lmo1744, lmo1745, lmo1746, lmo1747, lmo2114, lmo2115, lmo2156, lmo2177, lmo2371, lmo2372, lmo2417, lmo2418, lmo2419, lmo2420, lmo2423, lmo2439
Mixed, incl. MacB, ATP-binding domain, and FtsX-like permease family: lmo0085, lmo0193, lmo0194, lmo0195, lmo0328, lmo0741, lmo0742, lmo0743, lmo0744, lmo0745, lmo0746, lmo1062, lmo1063, lmo1223, lmo1224, lmo1505, lmo1506, lmo1741, lmo1743, lmo1744, lmo1745, lmo1746, lmo1747, lmo2114, lmo2115, lmo2156, lmo2177, lmo2371, lmo2372, lmo2439
MacB, ATP-binding domain, and FtsX-like permease family: lmo0193, lmo0194, lmo0195, lmo1062, lmo1063, lmo1223, lmo1224, lmo1505, lmo1506, lmo1741, lmo1743, lmo1744, lmo1745, lmo1746, lmo1747, lmo2114, lmo2115, lmo2156, lmo2177, lmo2371, lmo2372, lmo2439
MacB, ATP-binding domain, and FtsX-like permease family: lmo0193, lmo0194, lmo0195, lmo1062, lmo1063, lmo1223, lmo1224, lmo1505, lmo1506, lmo2114, lmo2115, lmo2156, lmo2177, lmo2371, lmo2372, lmo2439
MacB, ATP-binding domain, and FtsX-like permease family: lmo0193, lmo0194, lmo0195, lmo1062, lmo1063, lmo1223, lmo1224, lmo1505, lmo1506, lmo2371, lmo2372
MacB-like periplasmic core domain, and MacB, ATP-binding domain: lmo0193, lmo0194, lmo0195, lmo1223, lmo1224
YxeA-like superfamily, and ABC transporter permease protein, BceB-type: lmo2114, lmo2115, lmo2156, lmo2177, lmo2439
Mixed, incl. UDP-glucose 4-epimerase activity, and ABC transporter permease protein, BceB-type: lmo1741, lmo1743, lmo1744, lmo1745, lmo1746, lmo1747
Mixed, incl. Cell inner membrane, and Transcription regulator HTH, GntR: lmo0741, lmo0742, lmo0743, lmo0744, lmo0745
Methionine transport, and NlpA lipoprotein: lmo0283, lmo0284, lmo0285, lmo2417, lmo2418, lmo2419
Mixed, incl. Sugar (and other) transporter, and ABC transporter-like, conserved site: lmo0615, lmo2753, lmo2774, lmo2775, lmo2776, lmo2777
Mixed, incl. Prosthetic group metabolic process, and Molybdenum: lmo1037, lmo1038, lmo1039, lmo1040, lmo1041, lmo1042, lmo1043, lmo1044, lmo1045, lmo1046, lmo1047, lmo1048, lmo1049, lmo2580, lmo2581, lmo2582, lmo2583, lmo2584, lmo2585, lmo2586
Prosthetic group metabolic process, and Molybdenum: lmo1038, lmo1039, lmo1040, lmo1041, lmo1042, lmo1043, lmo1044, lmo1045, lmo1046, lmo1047, lmo1048, lmo1049
Molybdenum cofactor biosynthesis: lmo1038, lmo1042, lmo1043, lmo1046, lmo1047, lmo1048
Mixed, incl. Dipeptidase activity, and UPF0145 domain superfamily: lmo1791, trmD, lmo1793, lmo1794, lmo1795, lmo2462
Mixed, incl. Aspartate decarboxylase-like domain superfamily, and Cytidine deaminase-like: lmo2580, lmo2581, lmo2582, lmo2583, lmo2584, lmo2585, lmo2586
Mixed, incl. Transcription regulator PadR, N-terminal, and Tetracycline resistance protein TetA/multidrug resistance protein MdtG: lmo0599, lmo0600, lmo0601, lmo0719, lmo0720, lmo0721, lmo0724, lmo0871, lmo0872, lmo0979, lmo0980, lmo1408, lmo1409, lmo1410, lmo1411
Mixed, incl. Transcription regulator PadR, N-terminal, and Putative adhesin: lmo0599, lmo0600, lmo0601, lmo0719, lmo0720, lmo0979, lmo0980
Mixed, incl. Integral membrane YkoY, and LytTr DNA-binding domain: lmo0981, lmo0982, lmo0984, lmo0985, lmo0986, lmo0987, lmo0988, lmo0989, lmo0990, lmo0991
Mixed, incl. LytTr DNA-binding domain, and Translation release factor activity: lmo0984, lmo0985, lmo0986, lmo0987, lmo0988
Flagellar assembly, and Taxis: lmo0673, lmo0674, lmo0675, lmo0676, lmo0677, lmo0678, lmo0679, lmo0680, lmo0681, lmo0682, lmo0683, lmo0684, lmo0685, motB, lmo0687, lmo0688, lmo0689, flaA, cheY, cheA, lmo0693, lmo0694, lmo0695, lmo0696, lmo0697, lmo0698, lmo0699, lmo0700, lmo0701, lmo0702, lmo0703, lmo0704, lmo0705, lmo0706, lmo0707, lmo0708, lmo0709, lmo0710, lmo0711, lmo0712, lmo0713, lmo0714, lmo0715, lmo0716, lmo0717, lmo0718, lmo0723, lmo1699, lmo1700
Flagellar assembly, and Taxis: lmo0676, lmo0677, lmo0678, lmo0679, lmo0680, lmo0681, lmo0682, lmo0683, lmo0685, motB, lmo0689, flaA, cheY, cheA, lmo0693, lmo0694, lmo0695, lmo0696, lmo0697, lmo0698, lmo0699, lmo0700, lmo0701, lmo0702, lmo0703, lmo0704, lmo0705, lmo0706, lmo0707, lmo0708, lmo0709, lmo0710, lmo0711, lmo0712, lmo0713, lmo0714, lmo0715, lmo0716, lmo0717, lmo0718, lmo0723, lmo1699, lmo1700
Flagellar assembly, and Taxis: lmo0676, lmo0677, lmo0678, lmo0679, lmo0680, lmo0681, lmo0682, lmo0683, lmo0685, motB, lmo0689, flaA, cheY, cheA, lmo0693, lmo0695, lmo0696, lmo0697, lmo0698, lmo0699, lmo0700, lmo0703, lmo0704, lmo0705, lmo0706, lmo0707, lmo0708, lmo0709, lmo0710, lmo0711, lmo0712, lmo0713, lmo0714, lmo0715, lmo0716, lmo0717, lmo0718, lmo0723
Flagellar assembly, and Taxis: lmo0676, lmo0677, lmo0678, lmo0679, lmo0680, lmo0681, lmo0682, lmo0683, lmo0685, motB, lmo0689, flaA, cheY, cheA, lmo0693, lmo0695, lmo0696, lmo0697, lmo0698, lmo0699, lmo0700, lmo0705, lmo0706, lmo0707, lmo0708, lmo0710, lmo0711, lmo0712, lmo0713, lmo0714, lmo0715, lmo0716, lmo0723
Flagellar assembly: lmo0676, lmo0677, lmo0678, lmo0679, lmo0680, lmo0681, lmo0682, lmo0685, cheY, lmo0693, lmo0695, lmo0696, lmo0697, lmo0698, lmo0699, lmo0700, lmo0705, lmo0706, lmo0707, lmo0708, lmo0710, lmo0711, lmo0712, lmo0713, lmo0714, lmo0715, lmo0716
Cell motility: lmo0682, lmo0685, cheY, lmo0693, lmo0695, lmo0696, lmo0697, lmo0698, lmo0699, lmo0700, lmo0705, lmo0706, lmo0707, lmo0708, lmo0710, lmo0711, lmo0712, lmo0713, lmo0714, lmo0715, lmo0716
Bacterial-type flagellum-dependent cell motility: lmo0682, lmo0685, lmo0696, lmo0697, lmo0705, lmo0710, lmo0711, lmo0712, lmo0713, lmo0714, lmo0715, lmo0716
